MapMan bin: Amino acid metabolism > biosynthesis > glutamate family > glutamate-derived amino acids > ornithine > N-acetylglutamate-5-phosphate reductase
Species: Chlamydomonas reinhardtii
Database: MapMan bin assignment (PLAZA 5.0)
Identifier: 4.1.1.1.1.3
Parent bin: Amino acid metabolism > biosynthesis > glutamate family > glutamate-derived amino acids > ornithine

Genes assigned to this bin (1):
- CHLRE_03g146187v5 (uncharacterized protein)
